Organism: Rhizobium grahamii CCGE 502. Proteins placed by automatic annotation (unreviewed entries).

Sub-pathway: phosphatidylethanolamine from CDP-diacylglycerol
Step 2 of 2: phosphatidylserine decarboxylase (EC 4.1.1.65). Genes: psd (RGCCGE502_06679, S3I1P7)
  a 1,2-diacyl-sn-glycero-3-phospho-L-serine + H(+) = a 1,2-diacyl-sn-glycero-3-phosphoethanolamine + CO2 [RHEA:20828]

Pathway: phosphatidylethanolamine biosynthesis (phospholipid metabolism) in Rhizobium grahamii CCGE 502.
